Sulfate assimilation in Molossus molossus

Class: Sulfur metabolism. Proteins placed by automatic annotation (unreviewed entries).

Member: adenylyl-sulfate kinase (EC 2.7.1.25); sulfate adenylyltransferase (EC 2.7.7.4). Genes: HJG59_013816 (A0A7J8JZB5)
  adenosine 5'-phosphosulfate + ATP = 3'-phosphoadenylyl sulfate + ADP + H(+) [RHEA:24152]
  sulfate + ATP + H(+) = adenosine 5'-phosphosulfate + diphosphate [RHEA:18133]
Other members. Genes: HJG59_013817 (A0A7J8DQD9), HJG59_013816 (A0A7J8JYE9)
